Chorismate biosynthesis in Salinihabitans flavidus

Class: Metabolic intermediate biosynthesis. Proteins placed by automatic annotation (unreviewed entries).

Sub-pathway: chorismate from D-erythrose 4-phosphate and phosphoenolpyruvate
Step 2 of 7: 3-dehydroquinate synthase (EC 4.2.3.4). Genes: aroB (SAMN04490248_11756, A0A1H8TYN6)
  7-phospho-2-dehydro-3-deoxy-D-arabino-heptonate = 3-dehydroquinate + phosphate [RHEA:21968]
Step 3 of 7: 3-dehydroquinate dehydratase (EC 4.2.1.10). Genes: aroQ (SAMN04490248_1276, A0A1H8VAL9), aroQ (SAMN04490248_1426, A0A1H8W3N3)
  3-dehydroquinate = 3-dehydroshikimate + H2O [RHEA:21096]
Step 4 of 7: shikimate dehydrogenase (NADP(+)) (EC 1.1.1.25). Genes: aroE (SAMN04490248_101359, A0A1H8LZB6), aroE (SAMN04490248_14211, A0A1H8W3X8)
  shikimate + NADP(+) = 3-dehydroshikimate + NADPH + H(+) [RHEA:17737]
Step 5 of 7: shikimate kinase (EC 2.7.1.71). Genes: aroK (SAMN04490248_11757, A0A1H8TZC6)
  shikimate + ATP = 3-phosphoshikimate + ADP + H(+) [RHEA:13121]
Step 6 of 7: 3-phosphoshikimate 1-carboxyvinyltransferase (EC 2.5.1.19). Genes: aroA (SAMN04490248_11875, A0A1H8U888)
  3-phosphoshikimate + phosphoenolpyruvate = 5-O-(1-carboxyvinyl)-3-phosphoshikimate + phosphate [RHEA:21256]
Step 7 of 7: chorismate synthase (EC 4.2.3.5). Genes: aroC (SAMN04490248_101282, A0A1H8LT77)
  5-O-(1-carboxyvinyl)-3-phosphoshikimate = chorismate + phosphate [RHEA:21020]
